Pathway: Mycolic acid biosynthesis - Bacillus zhangzhouensis
KEGG pathway bzh00074
Organism: Bacillus zhangzhouensis (Prokaryotes > Bacteria > Bacilli > Bacillus)
Projected from a reference pathway through KEGG orthologs, so not all of it need apply to this organism.
Only part of this genome's gene assignments is listed here.
Class: Metabolism > Lipid metabolism

## Reactions
- Malonyl-CoA + Acyl-carrier protein => Malonyl-[acyl-carrier protein]. Malonyl-CoA + Acyl-carrier protein <=> CoA + Malonyl-[acyl-carrier protein] (R01626, EC 2.3.1.39). Catalysed by [acyl-carrier-protein] S-malonyltransferase: fabD (NF868_06970).
